Amino acid metabolism > biosynthesis > shikimate family > tryptophan > anthranilate synthase heterodimer > subunit beta
Eucalyptus grandis, MapMan bin assignment (PLAZA 5.0)

Identifier: 4.1.5.3.1.2
Parent bin: Amino acid metabolism > biosynthesis > shikimate family > tryptophan > anthranilate synthase heterodimer

Genes assigned to this bin (1):
- LOC104439408 (anthranilate synthase beta subunit 2, chloroplastic)
